miR-136-5p (seed CUCCAUU)
Mus musculus, TargetScanHuman 8.0

Members: mmu-miR-136-5p ACUCCAUUUGUUUUGAUGAUGG

Method: default predictions from seed matches in 3' UTRs; a lower score predicts stronger repression; sites lie in this species' sequence aligned to the human 3' UTR, and genes are matched by the human symbol

Cumulative weighted context++ score -0.4 or lower (15):
Bptf C6orf62 Cbx4 Chchd1 Dis3 Extl3 Gng3 LUZP6 Mien1 Mtpn Ppp2r2a Rap2c Rpusd4 Sema4c Slc7a3

Score from -0.4 to -0.2 (39):
Suv39h1 Pcdh19 Gdi2 Trp53rkb Xiap Bcl7b Ccdc171 St8sia2 Nf2 Prdm16 Pwwp2a Ubtd2 Ociad1 Hoxc10 Cpeb2 Plcxd3 Esrrg ZNF449 Pctp Ciao2a Tm9sf3 Cdv3 Mtmr4 Kcnj13 Pabir1
Glipr2 Etf1 Gdf6 Stx17 Chchd7 Tnfsf10 Zfp24 Stt3b Tanc2 Lzts3 Cacul1 Gins1 Hsd17b10 Rab21

Score weaker than -0.2, or not scored (165):
Ankar, Myo3b, Abhd14b, Pax6, Mat2b, Tmem178b, Zfhx2, Wdr43, Cog5, Trim66, Fzd5, Usp37, Pbx3, Ppp1r18, Elfn2, Dlg3, Mon2, Peg10, Slc7a2, Paox, Zbtb20, Syde1, Rbms2, Rybp, Pbx1,
Mllt3, Kcnk3, Pdk3, Nanos1, Antxr2, Hoxd11, Bcl9l, Tspan3, Cmtr1, C7orf73, Arl10, Ino80, Mospd1, Fzd4, Ccdc180, Grid1, Exph5, Cyb5rl, Dixdc1, Mob1b, Mex3c, Alpk3, Nova2, Mllt11, Eri2,
Hhip, Agap2, Psme4, Rpgrip1l, Cpeb4, Hipk2, KIAA1522, Paqr3, Slc44a1, Tet3, Acsf2, Vcp, Rgs4, Patl1, Ccnd2, Cbl, Bnc2, Abcb8, Dcaf7, Phf21a, Fam120a, Col6a6, Oxld1, Phex, Trim27,
Rprd1a, Mink1, Arid5b, Uggt1, Pcdh1, Smg1, Tmem9, Psd3, Hspa13, Crebzf, Zbtb6, Ankrd63, Ccar2, Plekho1, Gdpd5, Kctd16, Cnot7, Sumo2, RP11-10A14.4, Nsun3, Cpd, Klhl15, Dld, Kdm3a, RP11-192H23.4,
Gpr26, Gjc1, Trpc4ap, Troap, E2f1, Tnrc18, Mtch2, Ankrd11, Hs3st1, Sncb, Msl2, Rgs7bp, Tnpo2, Cdh7, Sptbn2, Rnf121, Sorcs1, Atmin, Srsf1, Hal, Shisa9, Vcan, Zfp710, Slc7a14, Prpf4,
Bmpr2, Kcnk10, Sgpl1, Tnpo1, C5orf24, Ppargc1a, C10orf2, Map2k4, Naa50, Pax5, Nrk, Tfam, Pcdh17, Zfp827, Sod2, Spcs1, Xkr4, Tmem196, Dcp2, Mgrn1, Rad51, Purb, Zbtb5, Tbx6, Pip5kl1,
Nfib, Zfp462, Nadk2, Ccer1, Tmem233, Arhgef15, Npas3, Lmo4, Ret, Bzw1, Zfp638, Pomgnt1, Wasf3, Tsc22d2, Azin1
